Lipid IV(A) biosynthesis in Nitratireductor indicus C115

Class: Glycolipid biosynthesis. Proteins placed by automatic annotation (unreviewed entries).

Sub-pathway: lipid IV(A) from (3R)-3-hydroxytetradecanoyl-[acyl-carrier-protein] and UDP-N-acetyl-alpha-D-glucosamine
Step 1 of 6: acyl-[acyl-carrier-protein]--UDP-N-acetylglucosamine O-acyltransferase (EC 2.3.1.129). Genes: lpxA (NA8A_03035, K2N8F1)
  a (3R)-hydroxyacyl-[ACP] + UDP-N-acetyl-alpha-D-glucosamine = a UDP-3-O-[(3R)-3-hydroxyacyl]-N-acetyl-alpha-D-glucosamine + holo-[ACP] [RHEA:67812]
Step 2 of 6: UDP-3-O-acyl-N-acetylglucosamine deacetylase (EC 3.5.1.108). Genes: lpxC (NA8A_05128, K2PQQ3)
  a UDP-3-O-[(3R)-3-hydroxyacyl]-N-acetyl-alpha-D-glucosamine + H2O = a UDP-3-O-[(3R)-3-hydroxyacyl]-alpha-D-glucosamine + acetate [RHEA:67816]
Step 6 of 6: tetraacyldisaccharide 4'-kinase (EC 2.7.1.130). Genes: lpxK (NA8A_17048, K2P1I4)
  a lipid A disaccharide + ATP = a lipid IVA + ADP + H(+) [RHEA:67840]
